glutamate removal from folates

Organism: Saccharum spontaneum
Source: WildsugarcaneCyc enzyme list, placed on PMN pathways by enzyme name (computationally predicted pathway/genome database)

Steps:
1. a tetrahydrofolate + n-1 H2O => 5,6,7,8-tetrahydrofolate + n-1 L-glutamate (EC 3.4.19.9; RXN-3741)
   enzyme: Folatepolyglutamate(n), encoded by SSPON.07G0004210-1A, SSPON.07G0004210-2B, SSPON.07G0022590-1B, SSPON.07G0022590-1T, SSPON.07G0022590-2D, SSPON.07G0035580-1D

Genes (6): SSPON.07G0004210-1A, SSPON.07G0004210-2B, SSPON.07G0022590-1B, SSPON.07G0022590-1T, SSPON.07G0022590-2D, SSPON.07G0035580-1D

Identifier: PWY-2161B
Pathway class: Folate Biosynthesis
Evidence in the reference record: computational

Summary (from the reference record of this pathway):
General Background Folates are required in a variety of reactions (known as one-carbon metabolism) in both bacterial and mammalian tissues, where they act as carriers of one-carbon units in various oxidation states. These one-carbon units are utilized in the biosynthesis of various cellular components, including glycine, methionine, formylmethionine, thymidylate, pantothenate and purine nucleotides. During folate biosynthesis the enzyme EC 6.3.2.12, dihydrofolate synthase, adds an L-glutamate residue to 7,8-dihydropteroate, resulting in 7,8-dihydrofolate monoglutamate, also known as H2PteGlu1. This molecule in turn is reduced by dihydrofolate reductase to tetrahydropteroyl mono-L-glutamate (tetrahydrofolate, H4PteGlu1, or THF) (see superpathway of tetrahydrofolate biosynthesis and salvage). THF can then be converted to several other folate molecules [PMID 11501996] (see folate transformations I). However, most folate molecules are further modified in cells by successive additions of L-glutamate residues, forming folate polyglutamates (or folylpoly-γ-glutamates) (see folate polyglutamylation). Most of the glutamate residues are added by γ-carboxy-linked polyglutamylation via an amide linkage to the γ-carboxylate group of the folate or folate derivative. Since these isopeptide bonds are different from the more common α-carboxyl-linked amide bonds, they are not hydrolyzed by most peptidases or proteases. About This Pathway As vertebrates are not able to synthesize folate in vivo, they are absolutely dependent on nutritional sources, making folate a vitamin. Food folates exist mainly as the polyglutamylated forms N5-methyl-tetrahydrofolate (N5-methyl-H4PteGlun) and N10-formyl-tetrahydrofolate (N10-formyl-H4PteGlun) [PMID 405403]. In animals, during the absorption of food folates, which are usually polyglutamylated, the folate derivatives are hydrolyzed to a mono-glutamate level prior to transport by the enzyme EC 3.4.19.9, γ-glutamyl hydrolase. The monoglutamylated forms are then metabolized within the enterocyte into N5-methyl-tetrahydropteroyl mono-L-glutamate. This monoglutamyl folate coenzyme is the plasma form of the vitamin [PMID 13906633, 2736319], and is transported to peripheral tissues where it is demethylated by the vitamin B12-dependent EC 2.1.1.13, methionine synthase, to monoglutamyl tetrahydrofolate (H4PteGlu1). γ-Glutamyl hydrolases were characterized from multiple sources, and exhibit either endo- or exopeptidase activity, depending on the organism and tissue of origin [PMID 6547136]. In mammals they are often lysosomal with an acidic pH optimum [PMID 2174100]. The enzyme is often sulfhydryl and zinc dependent [PMID 2867095, 2341911], may be heavily glycosylated [PMID 1150668, 8343522], and has molecular mass between 50 and 150 kDa.
